Organism: Pelusios castaneus. Proteins placed by automatic annotation (unreviewed entries).

Member: cholesterol monooxygenase (side-chain-cleaving) (EC 1.14.15.6). Genes: ENSPCEG00000005378.1 (A0A8C8RJL5)
  6 reduced [adrenodoxin] + cholesterol + 3 O2 + 6 H(+) = 4-methylpentanal + pregnenolone + 6 oxidized [adrenodoxin] + 4 H2O [RHEA:35739]

Pathway: C21-steroid hormone metabolism (lipid metabolism) in Pelusios castaneus.
